Cell cycle organisation > mitosis and meiosis > sister chromatid separation > cohesin establishment > N-acetyltransferase cohesin cofactor (CTF7)
Tarenaya hassleriana, MapMan bin assignment (PLAZA 5.0)

Identifier: 13.3.4.3.3
Parent bin: Cell cycle organisation > mitosis and meiosis > sister chromatid separation > cohesin establishment

Genes assigned to this bin (2):
- THA.LOC104809956
- THA.LOC104816619
